Organism: Phoenix dactylifera

Inferred computationally, by protein orthology, from the curated rice pathway; names of forms and residue numbers follow that pathway's proteins.

Steps:

1. Ornithine decarboxylase
Equation: L-Orn -> CO2 + Putrescine
Compartment: cytosol
Catalyst: Homologues of pyridoxal-dependent decarboxylase protein (LOC_OS02G24354.1), ornithine decarboxylase activity (EC 4.1.1.17)
Where:
  L-Orn = L-ornithinium(1+)
  Putrescine = 1,4-butanediammonium
  Homologues of pyridoxal-dependent decarboxylase protein (LOC_OS02G24354.1) = any of PDK_30s783041g010, PDK_30s871421g007
Leads on, in another pathway, to: Spermidine synthase

Genes (2): PDK_30s783041g010, PDK_30s871421g007

Pathway: Putrescine biosynthesis III
Plant Reactome R-PDA-1119551; GO: obsolete putrescine biosynthetic process from arginine, via ornithine (GO:0033387)

Parent pathway: Amine and polyamine biosynthesis